Myo-inositol biosynthesis in Pomatorhinus ruficollis

Class: Polyol metabolism. Proteins placed by automatic annotation (unreviewed entries).

Sub-pathway: myo-inositol from D-glucose 6-phosphate
Step 1 of 2: inositol-3-phosphate synthase (EC 5.5.1.4). Genes: Isyna1a (PORRUF_R14033, A0A7L4JFN7)
  D-glucose 6-phosphate = 1D-myo-inositol 3-phosphate [RHEA:10716]
Step 2 of 2: inositol-phosphate phosphatase (EC 3.1.3.25). Genes: Impa2 (PORRUF_R02886, A0A7L4IMJ8)
  a myo-inositol phosphate + H2O = myo-inositol + phosphate [RHEA:24056]

Not placed at a step:
Other members. Genes: Impa1 (PORRUF_R00506, A0A7L4IQK0)
